Glycerol degradation via glycerol kinase pathway in Micromonospora wenchangensis

Class: Polyol metabolism. Proteins placed by automatic annotation (unreviewed entries).

Sub-pathway: sn-glycerol 3-phosphate from glycerol
Step 1 of 1: glycerol kinase (EC 2.7.1.30). Genes: glpK (B5D80_32185, A0A246R7B5)
  glycerol + ATP = sn-glycerol 3-phosphate + ADP + H(+) [RHEA:21644]
